Organism: Oryza sativa Japonica Group
Source: MapMan bin assignment (MapMan store resource 541)

Genes assigned to this bin (2):
- LOC4330950 (transcription factor MYB36)
- LOC4345070 (transcription factor MYB36)

MapMan bin: Cell wall organisation > Casparian strip formation > regulatory protein (MYB36)
Identifier: 21.10.2
Parent bin: Cell wall organisation > Casparian strip formation
